Organism: Algoriphagus yeomjeoni. Proteins placed by automatic annotation (unreviewed entries).

Member: UDP-3-O-(3-hydroxymyristoyl)glucosamine N-acyltransferase (EC 2.3.1.191). Genes: lpxD (LV83_03484, A0A327P184)
  a UDP-3-O-[(3R)-3-hydroxyacyl]-alpha-D-glucosamine + a (3R)-hydroxyacyl-[ACP] = a UDP-2-N,3-O-bis[(3R)-3-hydroxyacyl]-alpha-D-glucosamine + holo-[ACP] + H(+) [RHEA:53836]

Pathway: LPS lipid A biosynthesis (bacterial outer membrane biogenesis) in Algoriphagus yeomjeoni.
